16bestgem Fistulifera solaris: UDP-N-acetyl-D-glucosamine biosynthesis I
Organism: Fistulifera solaris
3 reactions and 30 genes.

reaction | equation | compartment | EC | gene rule | PMID
NAG1P-URIDYLTRANS-RXN: UDP-N-acetylglucosamine/UDP-N- acetylgalactosamine diphosphorylase | UTP + N-acetyl-α-D-glucosamine 1-phosphate + H+ → UDP-N-acetyl-α-D-glucosamine + diphosphate | cytosol | - | (FisN_22Lh192 and FisN_22Hh192) or (FisN_13Hh252 and FisN_13Lh252) or (FisN_1Hh620 and FisN_1Lh620) or (FisN_2Hh355 and FisN_2Lh355) or (FisN_13Hh252 and FisN_13Lh252 and FisN_22Lh192 and FisN_22Hh192) | -
PGLUCISOM-RXN: glucose-6-phosphate isomerase | α-D-glucose 6-phosphate ⇌ β-D-fructofuranose 6-phosphate | cytosol | - | (FisN_UnNu049 and FisN_12Hu384 and FisN_1Lh457 and FisN_1Hh457) or (FisN_1Lh246 and FisN_1Hh246) or (FisN_7Lh312 and FisN_7Hh312 and FisN_1Hh456 and FisN_1Lh456) or (FisN_7Hh312 and FisN_1Hh456 and FisN_UnNu049 and FisN_12Hu384 and FisN_1Hh457 and FisN_1Lh457 and FisN_7Lh312 and FisN_1Lh456) or (FisN_1Hh456 and FisN_1Lh456) or (FisN_1Lh457 and FisN_1Hh457) or (FisN_UnNu049 and FisN_12Hu384) or (FisN_21Hh270 and FisN_21Lh270) or (FisN_7Lh312 and FisN_7Hh312) | -
L-GLN-FRUCT-6-P-AMINOTRANS-RXN: glucosamine--fructose-6-phosphate aminotransferase | β-D-fructofuranose 6-phosphate + L-glutamine ⇌ D-glucosamine 6-phosphate + L-glutamate | cytosol | - | (FisN_18Lh193 and FisN_18Hh193) or (FisN_40Lh010 and FisN_40Hh010 and FisN_11Lh320 and FisN_2Lh422 and FisN_11Hh320 and FisN_2Hh422) or (FisN_13Lh055 and FisN_13Hh055) or (FisN_2Lh422 and FisN_2Hh422) or (FisN_11Hh320 and FisN_11Lh320 and FisN_40Lh010 and FisN_40Hh010) | -